Asparagine biosynthesis in Dokdonia 4H-3-7-5

Genome GCF_000212355.1 (Bacteroidota); 1 of 2 orthologous groups present.

- AsnB, Asparagine synthetase B (glutamine-hydrolyzing) (COG0367; EC 6.3.5.4): KRODI_RS09030 (WP_013751295.1, 555 aa)
Not found in this genome: AsnA (COG2502)
